Lipoprotein biosynthesis (N-acyl transfer) in Aureimonas phyllosphaerae

Class: Protein modification. Proteins placed by automatic annotation (unreviewed entries).

Member: apolipoprotein N-acyltransferase (EC 2.3.1.269). Genes: lnt (GGR05_003644, A0A7W6BT15)
  N-terminal S-1,2-diacyl-sn-glyceryl-L-cysteinyl-[lipoprotein] + a glycerophospholipid = N-acyl-S-1,2-diacyl-sn-glyceryl-L-cysteinyl-[lipoprotein] + a 2-acyl-sn-glycero-3-phospholipid + H(+) [RHEA:48228]
